Glycogen biosynthesis in Mucilaginibacter limnophilus

Class: Glycan biosynthesis. Proteins placed by automatic annotation (unreviewed entries).

Member: starch synthase (EC 2.4.1.21). Genes: glgA (EOD41_05255, A0A437MUQ6)
  [(1->4)-alpha-D-glucosyl](n) + ADP-alpha-D-glucose = [(1->4)-alpha-D-glucosyl](n+1) + ADP + H(+) [RHEA:18189]
Other members. Genes: glgB (EOD41_19905, A0A437MG16), glgB (EOD41_11865, A0A437MSR6)
